One CAZy family.
Mechanism: Retaining e
Clan: GH-A
3D Structure Status: ( β / α ) 8 barrel
Catalytic Nucleophile/Base: Glu (experimental)
Catalytic Proton Donor: Glu (experimental)

Activities (name, then the residues and bonds around the reacting bond, then the reactant):
EC 3.2.1.23: b-galactosidase [bDGalp 1,X alcohol H2O
Characterized enzymes:
β-galactosidase (BT4151;BT_4151), EC 3.2.1.23 - Bacteroides thetaiotaomicron VPI-5482; GenBank AAO79256.1; UniProt Q8A070
β-galactosidase 2E (Bga2E; Cst_c01600), EC 3.2.1.23 - Thermoclostridium stercorarium subsp. stercorarium DSM 8532; GenBank AGI38265.1; UniProt L7VL47

Together, these records describe Glycoside Hydrolase family GH2_20.